# Two-component system - Treponema rectale
KEGG pathway trc02020
Organism: Treponema rectale (Prokaryotes > Bacteria > Spirochaetota > Treponema)
The steps and any description are KEGG's general ones. This genome's genes are matched to them by orthology.
Class: Environmental Information Processing > Signal transduction

Interactions and regulation (reference wiring, genes placed by orthology):
  Key: -> activation, -| inhibition, => induced expression, =| repressed expression, --- binding, -+- dissociation, ..> indirect effect, -/- lost interaction, ... state change.
  Orthophosphate is linked to DYE49_11395 [phoR] (relation type not given)
  DYE49_11395 [phoR] -> DYE49_11390 [phoB1] (phosphorylation)
  the complex of DYE49_07095 [cheA]/DYE49_07295 [cheA] + DYE49_05210 [mcp] group (DYE49_05210 [mcp], DYE49_07310 [mcp], DYE49_07320 [mcp], DYE49_08725 [mcp], DYE49_08730 [mcp], DYE49_09885 [mcp], DYE49_10415 [mcp], DYE49_10505 [mcp], DYE49_10730 [mcp], DYE49_11585 [mcp], DYE49_12130 [mcp]) + DYE49_07090 [cheW]/DYE49_07275 [cheW]/DYE49_07685 [cheW] -> DYE49_07080 [cheY]; DYE49_07285 [cheB] (phosphorylation)
  DYE49_07285 [cheB] -| DYE49_05210 [mcp] group (demethylation)
  DYE49_07290 [cheR] -> DYE49_05210 [mcp] group (methylation)
  DYE49_09790 [yesM] -> DYE49_09785 [yesN] (phosphorylation)

Genes:
  DYE49_11395: two-component sensor histidine kinase [K07636; EC 2.7.13.3]
  DYE49_11390: DNA-binding response regulator [K07658]
  DYE49_08055: Do family serine endopeptidase [K04771; EC 3.4.21.107]
  DYE49_04845: flagellin [K02406]
  DYE49_04850: flagellin [K02406]
  DYE49_05075: RNA polymerase sigma factor WhiG [K02405]
  DYE49_05005: motility protein A [K02556]
  DYE49_01175: sensor histidine kinase [K14982; EC 2.7.13.3]
  DYE49_09020: D-alanyl-D-alanine carboxypeptidase family protein [K07260; EC 3.4.17.14]
  csrA (DYE49_04805): carbon storage regulator [K03563]
  DYE49_01870: glutamine synthetase type III [K01915; EC 6.3.1.2]
  DYE49_09535: glutamine synthetase type III [K01915; EC 6.3.1.2]
  DYE49_09560: glutamine synthetase [K01915; EC 6.3.1.2]
  DYE49_10410: glutamine synthetase type III [K01915; EC 6.3.1.2]
  DYE49_11640: glutamine synthetase [K01915; EC 6.3.1.2]
  DYE49_07290: methyltransferase domain-containing protein [K00575; EC 2.1.1.80]
  DYE49_05210: methyl-accepting chemotaxis protein [K03406]
  DYE49_07310: methyl-accepting chemotaxis protein [K03406]
  DYE49_07320: methyl-accepting chemotaxis protein [K03406]
  DYE49_08725: HAMP domain-containing protein [K03406]
  DYE49_08730: methyl-accepting chemotaxis protein [K03406]
  DYE49_09885: methyl-accepting chemotaxis protein [K03406]
  DYE49_10415: methyl-accepting chemotaxis protein [K03406]
  DYE49_10505: methyl-accepting chemotaxis protein [K03406]
  DYE49_10730: methyl-accepting chemotaxis protein [K03406]
  DYE49_11585: HAMP domain-containing protein [K03406]
  DYE49_12130: methyl-accepting chemotaxis protein [K03406]
  DYE49_07090: chemotaxis protein CheW [K03408]
  DYE49_07275: chemotaxis protein CheW [K03408]
  DYE49_07685: chemotaxis protein CheW [K03408]
  DYE49_07095: chemotaxis protein CheA [K03407; EC 2.7.13.3]
  DYE49_07295: response regulator [K03407; EC 2.7.13.3]
  DYE49_07080: response regulator [K03413]
  DYE49_07285: chemotaxis-specific protein-glutamate methyltransferase CheB [K03412; EC 3.1.1.61, 3.5.1.44]
  DYE49_09790: sensor histidine kinase [K07718; EC 2.7.13.3]
  DYE49_09785: response regulator [K07720]
  DYE49_05680: TolC family protein [K12340]
  DYE49_09845: TolC family protein [K12340]
  DYE49_01025: low molecular weight phosphotyrosine protein phosphatase [K25307; EC 3.1.3.48]
  DYE49_01555: hypothetical protein [K01051; EC 3.1.1.11]
  DYE49_09050: glycoside hydrolase family 5 protein [K01179; EC 3.2.1.4]
  DYE49_09055: glycoside hydrolase family 5 protein [K01179; EC 3.2.1.4]
  DYE49_09060: glycoside hydrolase family 5 protein [K01179; EC 3.2.1.4]
  DYE49_09065: glycoside hydrolase family 5 protein [K01179; EC 3.2.1.4]
  DYE49_11090: glycoside hydrolase family 5 protein [K01179; EC 3.2.1.4]
  DYE49_11120: glycoside hydrolase family 5 protein [K01179; EC 3.2.1.4]
